A KEGG organism pathway
Organism: Methanothrix harundinacea (Prokaryotes > Archaea > Methanobacteriota > Methanothrix)
The steps and any description are KEGG's general ones. This genome's genes are matched to them by orthology.

Reaction sequence 1 (genes listed for only part of it)
1. Acetyl-CoA <=> Acetoacetyl-CoA. 2 Acetyl-CoA <=> CoA + Acetoacetyl-CoA (R00238, EC 2.3.1.9). Catalysed by acetyl-CoA C-acetyltransferase: Mhar_2085.
2. Acetoacetyl-CoA + Acetyl-CoA => (S)-3-Hydroxy-3-methylglutaryl-CoA. (S)-3-Hydroxy-3-methylglutaryl-CoA + CoA <=> Acetyl-CoA + H2O + Acetoacetyl-CoA (R01978, EC 2.3.3.10). Catalysed by hydroxymethylglutaryl-CoA synthase: Mhar_0681, Mhar_2086.
3. (S)-3-Hydroxy-3-methylglutaryl-CoA <=> (R)-Mevalonate. (R)-Mevalonate + CoA + 2 NAD+ <=> (S)-3-Hydroxy-3-methylglutaryl-CoA + 2 NADH + 2 H+ (R02081, EC 1.1.1.88). Catalysed by hydroxymethylglutaryl-CoA reductase: Mhar_2045.
4. (R)-Mevalonate => (R)-5-Phosphomevalonate. ATP + (R)-Mevalonate <=> ADP + (R)-5-Phosphomevalonate (R02245, EC 2.7.1.36). Catalysed by mevalonate kinase: Mhar_0983.
5. (R)-5-Phosphomevalonate => trans-Anhydromevalonate 5-phosphate. (R)-5-Phosphomevalonate <=> trans-Anhydromevalonate 5-phosphate + H2O (R12894, EC 4.2.1.182). Catalysed by phosphomecalonate degydratase small subunit: Mhar_1471; phosphomecalonate degydratase large subunit: Mhar_1472.
6. trans-Anhydromevalonate 5-phosphate => Isopentenyl phosphate. trans-Anhydromevalonate 5-phosphate <=> Isopentenyl phosphate + CO2 (R12895, EC 4.1.1.126). Catalysed by flavin prenyltransferase: Mhar_1408; anhydromevalonate phosphate decarboxylase: Mhar_2380.
7. From the product of step 3: (R)-Mevalonate => (R)-Mevalonate 3-phosphate. Reaction R10779. No gene is listed for this step.
8. (R)-Mevalonate 3-phosphate => (R)-Mevalonate 3,5-bisphosphate. Reaction R10780. No gene is listed for this step.
9. (R)-Mevalonate 3,5-bisphosphate => Isopentenyl phosphate. Reaction R10781. No gene is listed for this step.
10. Isopentenyl phosphate => Isopentenyl diphosphate. ATP + Isopentenyl phosphate <=> ADP + Isopentenyl diphosphate (R10093, EC 2.7.4.26). Catalysed by isopentenyl phosphate kinase: Mhar_0984.
11. Isopentenyl diphosphate <=> Dimethylallyl diphosphate (R01123, EC 5.3.3.2). Catalysed by isopentenyl-diphosphate Delta-isomerase: Mhar_0985.

Reaction sequence 2
1. Dimethylallyl diphosphate + Isopentenyl diphosphate => Geranyl diphosphate. Dimethylallyl diphosphate + Isopentenyl diphosphate <=> Diphosphate + Geranyl diphosphate (R01658, EC 2.5.1.1). Catalysed by geranylgeranyl diphosphate synthase, type I: Mhar_0987.
2. Geranyl diphosphate + Isopentenyl diphosphate => trans,trans-Farnesyl diphosphate. Geranyl diphosphate + Isopentenyl diphosphate <=> Diphosphate + trans,trans-Farnesyl diphosphate (R02003, EC 2.5.1.10). Catalysed by geranylgeranyl diphosphate synthase, type I: Mhar_0987.
3. trans,trans-Farnesyl diphosphate + Isopentenyl diphosphate => Geranylgeranyl diphosphate. trans,trans-Farnesyl diphosphate + Isopentenyl diphosphate <=> Diphosphate + Geranylgeranyl diphosphate (R02061, EC 2.5.1.29). Catalysed by geranylgeranyl diphosphate synthase, type I: Mhar_0987.

Further reactions
  trans,trans-Farnesyl diphosphate => di-trans,poly-cis-Undecaprenyl diphosphate. trans,trans-Farnesyl diphosphate + 8 Isopentenyl diphosphate <=> di-trans,poly-cis-Undecaprenyl diphosphate + 8 Diphosphate (R06447, EC 2.5.1.31). Catalysed by undecaprenyl diphosphate synthase: Mhar_1863.
  Geranylgeranyl diphosphate => all-trans-Pentaprenyl diphosphate. Geranylgeranyl diphosphate + Isopentenyl diphosphate <=> all-trans-Pentaprenyl diphosphate + Diphosphate (R07475, EC 2.5.1.81). Catalysed by geranylfarnesyl diphosphate synthase: Mhar_0721.
  Geranylgeranyl diphosphate => tritrans,heptacis-Undecaprenyl diphosphate. Geranylgeranyl diphosphate + 7 Isopentenyl diphosphate <=> 7 Diphosphate + tritrans,heptacis-Undecaprenyl diphosphate (R09730, EC 2.5.1.89). Catalysed by tritrans,polycis-undecaprenyl-diphosphate synthase [geranylgeranyl-diphosphate specific]: Mhar_2350.

Name of this pathway: Terpenoid backbone biosynthesis - Methanothrix harundinacea
KEGG pathway mhi00900
Class: Metabolism > Metabolism of terpenoids and polyketides

Terpenoids, also known as isoprenoids, are a large class of natural products consisting of isoprene (C5) units. There are two biosynthetic pathways, the mevalonate pathway and the non-mevalonate pathway or the MEP/DOXP pathway, for the terpenoid building blocks: isopentenyl diphosphate (IPP) and dimethylallyl diphosphate (DMAPP). The action of prenyltransferases then generates higher-order building blocks: geranyl diphosphate (GPP), farsenyl diphosphate (FPP), and geranylgeranyl diphosphate (GGPP), which are the precursors of monoterpenoids (C10), sesquiterpenoids (C15), and diterpenoids (C20), respectively. Condensation of these building blocks gives rise to the precursors of sterols (C30) and carotenoids (C40). The MEP/DOXP pathway is absent in higher animals and fungi, but in green plants the MEP/DOXP and mevalonate pathways co-exist in separate cellular compartments. The MEP/DOXP pathway, operating in the plastids, is responsible for the formation of essential oil monoterpenes and linalyl acetate, some sesquiterpenes, diterpenes, and carotenoids and phytol. The mevalonate pathway, operating in the cytosol, gives rise to triterpenes, sterols, and most sesquiterpenes.

Modules complete in this genome
  C10-C20 isoprenoid biosynthesis, bacteria (M00364)
  C10-C20 isoprenoid biosynthesis, archaea (M00365)
  C5 isoprenoid biosynthesis, mevalonate pathway, archaea (M00849)
